Pathway: Oxidative phosphorylation - Dietzia sp. JS16-p6b
KEGG pathway diz00190
Organism: Dietzia sp. JS16-p6b (Prokaryotes > Bacteria > Actinomycetota > Dietzia)
Projected from a reference pathway through KEGG orthologs, so not all of it need apply to this organism.
Class: Metabolism > Energy metabolism

Reactions:
Succinate + Quinone => Fumarate + Hydroquinone. Quinone + Succinate <=> Hydroquinone + Fumarate (R02164, EC 1.3.5.1). Catalysed by succinate dehydrogenase flavoprotein subunit: CT688_04370, sdhA (CT688_09205); succinate dehydrogenase iron-sulfur subunit: CT688_04365, CT688_09210; succinate dehydrogenase cytochrome b subunit: sdhC (CT688_04380), CT688_09200; succinate dehydrogenase membrane anchor subunit: CT688_04375.
Ubiquinone + NADH + H+ => Ubiquinol + NAD+. Ubiquinone + NADH + H+ + 4 H+ <=> Ubiquinol + NAD+ + 4 H+ (R11945, EC 7.1.1.2). Catalysed by NADH-quinone oxidoreductase subunit A: CT688_01810; NADH-quinone oxidoreductase subunit B: CT688_01805; NADH-quinone oxidoreductase subunit D: CT688_01795; NADH-quinone oxidoreductase subunit E: CT688_01790; NADH-quinone oxidoreductase subunit F: CT688_01785; NADH-quinone oxidoreductase subunit G: CT688_01780; NADH-quinone oxidoreductase subunit H: CT688_01775; NADH-quinone oxidoreductase subunit I: CT688_01770; NADH-quinone oxidoreductase subunit J: CT688_01765; NADH-quinone oxidoreductase subunit K: CT688_01760; NADH-quinone oxidoreductase subunit L: CT688_01755; NADH-quinone oxidoreductase subunit M: CT688_01750; NADH-quinone oxidoreductase subunit N: CT688_01745.

Other genes on the map:
CT688_02725: inorganic pyrophosphatase [K01507; EC 3.6.1.1]
CT688_03685: cytochrome ubiquinol oxidase subunit I [K00425; EC 7.1.1.7]
cydB (CT688_03690): cytochrome d ubiquinol oxidase subunit II [K00426; EC 7.1.1.7]
ctaD (CT688_04990): cytochrome c oxidase subunit I [K02274; EC 7.1.1.9]
CT688_06265: cytochrome C oxidase subunit II [K02275; EC 7.1.1.9]
CT688_06270: cytochrome C oxidase subunit IV [K27109; EC 7.1.1.9]
CT688_06290: cytochrome b [K03891; EC 7.1.1.8]
CT688_06295: menaquinol-cytochrome C reductase [K03890; EC 7.1.1.8]
CT688_06300: cytochrome C [K03889; EC 7.1.1.8]
CT688_06305: heme-copper oxidase subunit III [K02276; EC 7.1.1.9]
CT688_07685: FAD-dependent oxidoreductase [K03885; EC 1.6.5.9]
CT688_08245: protoheme IX farnesyltransferase [K02257; EC 2.5.1.141]
CT688_09315: RNA degradosome polyphosphate kinase [K00937; EC 2.7.4.1]
CT688_09605: F0F1 ATP synthase subunit epsilon [K02114]
atpD (CT688_09610): F0F1 ATP synthase subunit beta [K02112; EC 7.1.2.2, 7.2.2.1]
CT688_09615: F0F1 ATP synthase subunit gamma [K02115]
CT688_09620: F0F1 ATP synthase subunit alpha [K02111; EC 7.1.2.2, 7.2.2.1]
CT688_09625: F0F1 ATP synthase subunit delta [K02113]
CT688_09630: F0F1 ATP synthase subunit B [K02109]
CT688_09635: ATP F0F1 synthase subunit C [K02110]
atpB (CT688_09640): ATP synthase F0 subunit A [K02108]
ppk2 (CT688_11145): polyphosphate kinase 2 [K22468; EC 2.7.4.34]
ppk2 (CT688_14020): polyphosphate kinase 2 [K22468; EC 2.7.4.34]

Compounds on the reference map, across all species:
H2O; ATP; NAD+; NADH; Oxygen; ADP; Orthophosphate; Diphosphate; Succinate; H+; Fumarate; Triphosphate

Modules complete in this genome:
Succinate dehydrogenase, prokaryotes (M00149)
Cytochrome bc1 complex respiratory unit (M00151)
Cytochrome c oxidase, prokaryotes (M00155)
F-type ATPase, prokaryotes and chloroplasts (M00157)
